EMBL GEMs Desulfotomaculum thermosubterraneum DSM 16057: Glycine, serine, alanine, and threonine metabolism
Organism: Desulfotomaculum thermosubterraneum DSM 16057
3 reactions and 2 genes.
The model file names no subsystems; reactions are grouped by the subsystem or pathway that their identifiers have in BiGG, VMH, KEGG or MetaCyc, so a group may be only a fragment of its pathway.

- L-Homoserine + Nicotinamide adenine dinucleotide ⇌ L-Aspartate 4-semialdehyde + H+ + Nicotinamide adenine dinucleotide - reduced in the cytosol. HSDx (EC 1.1.1.3), encoded by WP_084062645.1.
- L-Allo-threonine → Acetaldehyde + Glycine in the cytosol. L-allo-Threonine Aldolase (EC 4.1.2.5), encoded by WP_072869398.1.
- L-Threonine → Acetaldehyde + Glycine in the cytosol. Threonine aldolase (EC 4.1.2.5), encoded by WP_072869398.1.